Organism: Sphaerotilus hippei. Proteins placed by automatic annotation (unreviewed entries).

Other members. Genes: lspA (C7444_107150, A0A318H0H5), lspA (C7444_10578, A0A318HCH5)

Pathway: lipoprotein biosynthesis (signal peptide cleavage) (protein modification) in Sphaerotilus hippei.
